# Acarbose and validamycin biosynthesis - Nocardioides okcheonensis
KEGG pathway noq00525
Organism: Nocardioides okcheonensis (Prokaryotes > Bacteria > Actinomycetota > Nocardioides)
Genes are placed on KEGG's reference pathway by orthology. The organism may not use every step.
Class: Metabolism > Biosynthesis of other secondary metabolites

Reactions
* Validoxylamine A 7'-phosphate => Validoxylamine A. Validoxylamine A 7'-phosphate + H2O <=> Validoxylamine A + Orthophosphate (R11240, EC 3.1.3.101). Catalysed by validoxylamine A 7'-phosphate phosphatase: LN652_08445.
* D-Glucose 1-phosphate => dTDP-glucose. dTTP + D-Glucose 1-phosphate <=> Diphosphate + dTDP-glucose (R02328, EC 2.7.7.24). Catalysed by glucose-1-phosphate thymidylyltransferase: rfbA (LN652_10445).
* dTDP-glucose => dTDP-4-oxo-6-deoxy-D-glucose. dTDP-glucose <=> dTDP-4-oxo-6-deoxy-D-glucose + H2O (R06513, EC 4.2.1.46). Catalysed by dTDP-glucose 4,6-dehydratase: rfbB (LN652_10455).

Compounds on the reference map, across all species
D-Glucose 1-phosphate; dTDP-glucose; dTDP-4-amino-4,6-dideoxy-D-glucose; Acarbose; dTDP-4-oxo-6-deoxy-D-glucose; Validamycin A; 2-epi-5-epi-Valiolone; 2-epi-5-epi-Valiolone 7-phosphate; 5-epi-Valiolone 7-phosphate; 5-epi-Valiolone; 2-Keto-5-epi-valiolone; Valienone; Valienone 7-phosphate; Salbostatin; Cetoniacytone A; Validoxylamine A; alpha-D-Sedoheptulopyranose 7-phosphate; Acarbose 7IV-phosphate; 5-epi-Valiolol 7-phosphate; 1-epi-Valienol 7-phosphate; 1,7-Diphospho-1-epi-valienol; NDP-1-epi-valienol 7-phosphate; dTDP-acarviose-7-phosphate; 1-epi-Valienol 1-phosphate; NDP-1-epi-valienol; Salbostatin 6'-phosphate; Validamine 7-phosphate; Validone 7-phosphate; Validoxylamine A 7'-phosphate; 2-Amino-5-epi-valiolone; 2-Aminovalienone; Cetoniacytone B; Validamycin B; Valienol 1-phosphate; GDP-valienol; Valienol 7-phosphate

Related pathways
* Pentose phosphate pathway; Amino sugar and nucleotide sugar metabolism
